Organism: Fusarium denticulatum. Proteins placed by automatic annotation (unreviewed entries).

Sub-pathway: L-ornithine and urea from L-arginine
Step 1 of 1: arginase (EC 3.5.3.1). Genes: FDENT_12613 (A0A8H5T9V4)
  L-arginine + H2O = urea + L-ornithine [RHEA:20569]

Pathway: urea cycle (nitrogen metabolism) in Fusarium denticulatum.
